D-Amino acid metabolism - Bartonella sp. 1-1C
KEGG pathway baro00470
Organism: Bartonella sp. 1-1C (Prokaryotes > Bacteria > Alphaproteobacteria > Bartonella)
The steps and any description are KEGG's general ones. This genome's genes are matched to them by orthology.
Class: Metabolism > Metabolism of other amino acids

[Reactions]
L-Alanine <=> D-Alanine (R00401, EC 5.1.1.1). Catalysed by alanine racemase: B11Cv2_008280.
D-Alanine => D-Alanyl-D-alanine. ATP + 2 D-Alanine <=> ADP + Orthophosphate + D-Alanyl-D-alanine (R01150, EC 6.3.2.4). Catalysed by D-alanine-D-alanine ligase: B11Cv2_002920.
D-Glutamine => D-Glutamate. D-Glutamine + H2O <=> D-Glutamate + Ammonia (R01579, EC 3.5.1.2). Catalysed by phosphoribosylformylglycinamidine synthase subunit PurQ / glutaminase: B11Cv2_006650.
D-Glutamate => UDP-N-acetylmuramoyl-L-alanyl-D-glutamate. ATP + UDP-N-acetylmuramoyl-L-alanine + D-Glutamate <=> ADP + Orthophosphate + UDP-N-acetylmuramoyl-L-alanyl-D-glutamate (R02783, EC 6.3.2.9). Catalysed by UDP-N-acetylmuramoylalanine--D-glutamate ligase: B11Cv2_002870.
L-Glutamate <=> D-Glutamate (R00260, EC 5.1.1.3). Catalysed by glutamate racemase: B11Cv2_006220.
LL-2,6-Diaminoheptanedioate <=> meso-2,6-Diaminoheptanedioate (R02735, EC 5.1.1.7). Catalysed by diaminopimelate epimerase: B11Cv2_012950.
meso-2,6-Diaminoheptanedioate => L-Lysine. meso-2,6-Diaminoheptanedioate <=> L-Lysine + CO2 (R00451, EC 4.1.1.20). Catalysed by diaminopimelate decarboxylase: B11Cv2_012580.
